3-deoxy-D-manno-octulosonate biosynthesis in Paracoccus onubensis

Class: Carbohydrate biosynthesis. Proteins placed by automatic annotation (unreviewed entries).

Sub-pathway: 3-deoxy-D-manno-octulosonate from D-ribulose 5-phosphate
Step 2 of 3: 3-deoxy-8-phosphooctulonate synthase (EC 2.5.1.55). Genes: kdsA (D3P04_04300, A0A418T4W2)
  D-arabinose 5-phosphate + phosphoenolpyruvate + H2O = 3-deoxy-alpha-D-manno-2-octulosonate-8-phosphate + phosphate [RHEA:14053]
